Organism: Pedobacter paludis. Proteins placed by automatic annotation (unreviewed entries).

Sub-pathway: L-glutamate from L-proline
Step 2 of 2: L-glutamate gamma-semialdehyde dehydrogenase (EC 1.2.1.88). Genes: pruA (DF947_08395, A0A317F2U0)
  L-glutamate 5-semialdehyde + NAD(+) + H2O = L-glutamate + NADH + 2 H(+) [RHEA:30235]

Pathway: L-proline degradation into L-glutamate (amino-acid degradation) in Pedobacter paludis.
